L-leucine biosynthesis in Fimbriiglobus ruber

Class: Amino-acid biosynthesis. Proteins placed by automatic annotation (unreviewed entries).

Sub-pathway: L-leucine from 3-methyl-2-oxobutanoate
Step 1 of 4: 2-isopropylmalate synthase (EC 2.3.3.13). Genes: leuA (FRUB_08818, A0A225DIQ2)
  3-methyl-2-oxobutanoate + acetyl-CoA + H2O = (2S)-2-isopropylmalate + CoA + H(+) [RHEA:21524]
Step 4 of 4: branched-chain-amino-acid transaminase (EC 2.6.1.42). Genes: ilvE (FRUB_08836, A0A225D5M5)
  L-valine + 2-oxoglutarate = 3-methyl-2-oxobutanoate + L-glutamate [RHEA:24813]
  L-leucine + 2-oxoglutarate = 4-methyl-2-oxopentanoate + L-glutamate [RHEA:18321]
  L-isoleucine + 2-oxoglutarate = (S)-3-methyl-2-oxopentanoate + L-glutamate [RHEA:24801]
